Organism: Jannaschia faecimaris. Proteins placed by automatic annotation (unreviewed entries).

Member: trehalose-phosphatase (EC 3.1.3.12). Genes: SAMN05444004_10319 (A0A1H3MBW2)
  alpha,alpha-trehalose 6-phosphate + H2O = alpha,alpha-trehalose + phosphate [RHEA:23420]

Pathway: trehalose biosynthesis (glycan biosynthesis) in Jannaschia faecimaris.
